Fatty acid beta-oxidation in [Torrubiella] hemipterigena

Class: Lipid metabolism. Proteins placed by automatic annotation (unreviewed entries).

Member: enoyl-CoA hydratase 2 (EC 4.2.1.119); (3R)-hydroxyacyl-CoA dehydrogenase (EC 1.1.1.n12). Genes: VHEMI03395 (A0A0A1TD98)
  a (3R)-3-hydroxyacyl-CoA = a (2E)-enoyl-CoA + H2O [RHEA:26526]
  a (3R)-3-hydroxyacyl-CoA + NAD(+) = a 3-oxoacyl-CoA + NADH + H(+) [RHEA:32711]
Other members. Genes: VHEMI09882 (A0A0A1THE0), VHEMI06162 (A0A0A1TIE6), VHEMI09881 (A0A0A1TR49)
